L-lysine degradation via saccharopine pathway in Ophiocordyceps camponoti-floridani

Class: Amino-acid degradation. Proteins placed by automatic annotation (unreviewed entries).

Other members. Genes: GQ602_004724 (A0A8H4VCA5)
